DTTP biosynthesis in Lactococcus fujiensis JCM 16395

Class: Pyrimidine metabolism. Proteins placed by automatic annotation (unreviewed entries).

Member: thymidylate synthase (EC 2.1.1.45). Genes: thyA (RT41_GL000385, A0A2A5RQC0)
  dUMP + (6R)-5,10-methylene-5,6,7,8-tetrahydrofolate = 7,8-dihydrofolate + dTMP [RHEA:12104]
